One subsystem of EMBL GEMs Erythrobacter atlanticus s21 N3, a genome-scale metabolic model of Erythrobacter atlanticus s21 N3: 12 reactions and 6 genes.
The model file names no subsystems; reactions are grouped by the subsystem or pathway that their identifiers have in BiGG, VMH, KEGG or MetaCyc, so a group may be only a fragment of its pathway.

- H2O + Two linked disacharide pentapeptide and tripeptide murein units (uncrosslinked, middle of chain) => D-Alanine + Two linked disacharide tetrapeptide and tripeptide murein units (uncrosslinked, middle of chain) in the periplasm. Murein D,D-carboxypeptidase (murein5p3p) (periplasm) (EC 3.4.16.4), encoded by WP_048886921.1.
- H2O + Two linked disacharide tetrapeptide and tripeptide murein units (uncrosslinked, middle of chain) => D-Alanine + Two linked disacharide tripeptide murein units (uncrosslinked, middle of chain) in the periplasm. Murein L,D-carboxypeptidase (murein4p3p) (periplasm) (EC 3.4.17.13), no gene assigned.
- 2 Undecaprenyl-diphospho-N-acetylmuramoyl-(N-acetylglucosamine)-L-ala-D-glu-meso-2,6-diaminopimeloyl-D-ala-D-ala [cytosol] => 2 H+ [cytosol] + 2 Undecaprenyl diphosphate [cytosol] + Two linked disacharide pentapeptide murein units (uncrosslinked, middle of chain) [periplasm]. Murein polymerizing transglycosylase, encoded by WP_048884829.1 or WP_048885721.1.
- Two linked disacharide pentapeptide murein units (uncrosslinked, middle of chain) => D-Alanine + Two disacharide linked murein units, pentapeptide crosslinked tetrapeptide (A2pm->D-ala) (middle of chain) in the periplasm. Murein crosslinking transpeptidase 1A:(A2pm->D-ala) (periplasm), encoded by WP_048885140.1 or WP_048886163.1.
- H2O + Two disacharide linked murein units, pentapeptide crosslinked tetrapeptide (A2pm->D-ala) (middle of chain) => D-Alanine + Two disacharide linked murein units, tetrapeptide corsslinked tetrapeptide (A2pm->D-ala) (middle of chain) in the periplasm. Murein D,D-carboxypeptidase (murein5px4p) (periplasm) (EC 3.4.16.4), encoded by WP_048886921.1.
- Two linked disacharide pentapeptide murein units (uncrosslinked, middle of chain) => D-Alanyl-D-alanine + Two disacharide linked murein units, pentapeptide corsslinked tripeptide (A2pm->A2pm) (middle of chain) in the periplasm. Murein crosslinking transpeptidase 1B:(A2pm->A2pm) (periplasm), encoded by WP_048885140.1.
- H2O + Two linked disacharide pentapeptide murein units (uncrosslinked, middle of chain) => D-Alanine + Two linked disacharide pentapeptide and tetrapeptide murein units (uncrosslinked, middle of chain) in the periplasm. Murein D,D-carboxypeptidase (murein5p5p) (periplasm) (EC 3.4.16.4), encoded by WP_048886921.1.
- H2O + Two linked disacharide pentapeptide and tetrapeptide murein units (uncrosslinked, middle of chain) => D-Alanine + Two linked disacharide tetrapeptide murein units (uncrosslinked, middle of chain) in the periplasm. Murein D,D-carboxypeptidase (murein5p4p) (periplasm) (EC 3.4.16.4), encoded by WP_048886921.1.
- H2O + Two linked disacharide tetrapeptide murein units (uncrosslinked, middle of chain) => D-Alanine + Two linked disacharide tetrapeptide and tripeptide murein units (uncrosslinked, middle of chain) in the periplasm. Murein L,D-carboxypeptidase (murein4p4p) (periplasm) (EC 3.4.17.13), no gene assigned.
- Undecaprenyl-diphospho-N-acetylmuramoyl-(N-acetylglucosamine)-L-ala-D-glu-meso-2,6-diaminopimeloyl-D-ala-D-ala [cytosol] + Two linked disacharide pentapeptide murein units (uncrosslinked, middle of chain) [periplasm] => H+ [cytosol] + Undecaprenyl diphosphate [cytosol] + Three linked disacharide pentapeptide murein units (uncrosslinked, middle of chain) [periplasm]. Murein polymerizing transglycosylase 2 (three linked units), encoded by WP_048886237.1.
- Three linked disacharide pentapeptide murein units (uncrosslinked, middle of chain) => 2 D-Alanine + Three disacharide linked murein units (pentapeptide crosslinked tetrapeptide (A2pm->D-ala) tetrapeptide corsslinked tetrapeptide (A2pm->D-ala)) (middle of chain) in the periplasm. Murein crosslinking transpeptidase 1A:(A2pm->D-ala) (periplasm), encoded by WP_048885140.1 or WP_048886163.1.
- H2O + Three disacharide linked murein units (pentapeptide crosslinked tetrapeptide (A2pm->D-ala) tetrapeptide corsslinked tetrapeptide (A2pm->D-ala)) (middle of chain) => D-Alanine + Three disacharide linked murein units (tetrapeptide crosslinked tetrapeptide (A2pm->D-ala) & tetrapeptide corsslinked tetrapeptide (A2pm->D-ala)) (middle of chain) in the periplasm. Murein D,D-carboxypeptidase (murein5px4px4p) (periplasm) (EC 3.4.16.4), encoded by WP_048886921.1.

Subsystem: Murein Biosynthesis